A KEGG organism pathway
Organism: Hymenobacter sp. PAMC 26628 (Prokaryotes > Bacteria > Bacteroidota > Hymenobacter)
Genes are placed on KEGG's reference pathway by orthology. The organism may not use every step.

## Reactions
* 3-Chloro-2-methyldienelactone => 3-Chloro-2-methylmaleylacetate. 3-Chloro-2-methyldienelactone + H2O <=> 3-Chloro-2-methylmaleylacetate (R09220, EC 3.1.1.45). Catalysed by carboxymethylenebutenolidase: AXW84_11945.
* 2-Chloro-5-methyl-cis-dienelactone => 2-Chloro-5-methylmaleylacetate. 2-Chloro-5-methyl-cis-dienelactone + H2O <=> 2-Chloro-5-methylmaleylacetate (R09222, EC 3.1.1.45). Catalysed by carboxymethylenebutenolidase: AXW84_11945.

Name of this pathway: Toluene degradation - Hymenobacter sp. PAMC 26628
KEGG pathway hyz00623
Class: Metabolism > Xenobiotics biodegradation and metabolism
